Asparagine biosynthesis III

Organism: Fraxinus excelsior (European ash)
Source: Plant Reactome R-FEX-1119354; GO: L-asparagine biosynthetic process (GO:0070981)

Inferred computationally, by protein orthology, from the curated rice pathway; names of forms and residue numbers follow that pathway's proteins.

Part of: Amino acid biosynthesis

Steps (the source gives no order):

1. Formation of L-Asn catalyzed by asparagine synthase
L-Gln + L-Asp + ATP + H2O => PPi + L-Glu + L-Asn + AMP
Location: cytosol
Catalysed by: Homologues of asparagine synthetase, asparagine synthase (glutamine-hydrolyzing) activity (EC 6.3.5.4)
Where:
  L-Gln = L-glutamine zwitterion
  L-Asp = L-aspartate(1-)
  L-Glu = L-glutamate(1-)
  L-Asn = L-asparagine zwitterion
  Homologues of asparagine synthetase = any of FRAEX38873_v2_000209780, FRAEX38873_v2_000036920
Follows, from another pathway: Aspartate aminotransferase (in Aspartate biosynthesis I)

2. Aspartate--ammonia ligase
L-Asp + NH3 + ATP => PPi + L-Asn + AMP
Location: cytosol
Catalysed by: Homologues of asparagine synthetase, aspartate-ammonia ligase activity (EC 6.3.1.1)

Participating genes (2): FRAEX38873_v2_000036920, FRAEX38873_v2_000209780